lipid IVA biosynthesis

Organism: Theobroma cacao
Source: CocoaCyc enzyme list, placed on PMN pathways by enzyme name (computationally predicted pathway/genome database)

Identifier: NAGLIPASYN-PWY
Synonyms: lipid-A-precursor biosynthesis (E. coli)
Pathway class: Lipid IVA Biosynthesis
Linked pathways: UDP-N-acetyl-α-D-glucosamine -> UDP-N-acetyl-D-glucosamine biosynthesis I; lipid IVA (E. coli) -> Kdo transfer to lipid IVA I; a (3R)-3-hydroxytetradecanoyl-[acp] -> palmitate biosynthesis II (bacteria and plants)
Evidence in the reference record: experimental

Summary (from the reference record of this pathway):
Lipid A is a major cell envelop component of Gram-negative bacteria. There is no evidence of existence of lipid A in plants. However many gene homologous of the pathway have been identified from the Arabidopsis genome. It suggests that plants may use a similar pathway in synthesizing structural-similar compounds.

Steps:
1. UDP-N-acetyl-α-D-glucosamine + a (3R)-3-hydroxytetradecanoyl-[acp] => UDP-3-O-[(3R)-3-hydroxymyristoyl]-N-acetyl-α-D-glucosamine + a soluble [acyl-carrier protein] (EC 2.3.1.129; UDPNACETYLGLUCOSAMACYLTRANS-RXN)
   enzyme: UDP-N-acetylglucosamine acyltransferase, encoded by Thecc.09G091900
2. UDP-3-O-[(3R)-3-hydroxymyristoyl]-N-acetyl-α-D-glucosamine + H2O => UDP-3-O-[(3R)-3-hydroxymyristoyl]-α-D-glucosamine + acetate (EC 3.5.1.108; UDPACYLGLCNACDEACETYL-RXN)
   enzyme: UDP-3-O-acyl-N-acetylglucosamine deacetylase, encoded by Thecc.02G292800
3. a (3R)-3-hydroxytetradecanoyl-[acp] + UDP-3-O-[(3R)-3-hydroxymyristoyl]-α-D-glucosamine => UDP-2-N,3-O-bis[(3R)-3-hydroxytetradecanoyl]-α-D-glucosamine + a soluble [acyl-carrier protein] + H+ (EC 2.3.1.191; UDPHYDROXYMYRGLUCOSAMNACETYLTRANS-RXN)
   enzyme: UDP-3-O-(3-hydroxymyristoyl)glucosamine N-acyltransferase, encoded by Thecc.06G213300
4. H2O + UDP-2-N,3-O-bis[(3R)-3-hydroxytetradecanoyl]-α-D-glucosamine => 2 H+ + lipid X (E. coli) + UMP (EC 3.6.1.54; LIPIDXSYNTHESIS-RXN)
   no enzyme is linked to this step in the database
5. lipid X (E. coli) + UDP-2-N,3-O-bis[(3R)-3-hydroxytetradecanoyl]-α-D-glucosamine => lipid A disaccharide (E. coli) + UDP + H+ (EC 2.4.1.182; LIPIDADISACCHARIDESYNTH-RXN)
   enzyme: lipid A disaccharide synthase, encoded by Thecc.01G184600
6. lipid A disaccharide (E. coli) + ATP => lipid IVA (E. coli) + ADP + H+ (EC 2.7.1.130; TETRAACYLDISACC4KIN-RXN)
   enzyme: tetraacyldisaccharide 4'-kinase, encoded by Thecc.07G033700

Genes (5): Thecc.09G091900, Thecc.02G292800, Thecc.06G213300, Thecc.01G184600, Thecc.07G033700
